Ubiquinone biosynthesis in Campylobacter showae RM3277

Class: Cofactor biosynthesis. Proteins placed by automatic annotation (unreviewed entries).

Member: demethylmenaquinone methyltransferase (EC 2.1.1.163). Genes: ubiE (CAMSH0001_1976, C6RE84)
  a 2-demethylmenaquinol + S-adenosyl-L-methionine = a menaquinol + S-adenosyl-L-homocysteine + H(+) [RHEA:42640]
